One subsystem of AGORA2 Enterococcus faecium ERR2221310, a genome-scale metabolic model of Enterococcus faecium ERR2221310, version 2.01: 6 reactions.

1. Cobinamide adenyltransferase, EC 2.5.1.17
   ATP + Cobinamide + proton <=> Adenosyl cobinamide + triphosphate(5-)  (cytosol)
   MetaNetX MNXR81868

2. Adenosyl cobinamide kinase, EC 2.7.1.156
   Adenosyl cobinamide + ATP => Adenosyl cobinamide phosphate + ADP + proton  (cytosol)
   MetaNetX MNXR81559

3. Adenosyl cobinamide phosphate guanyltransferase, EC 2.7.1.156
   Adenosyl cobinamide phosphate + GTP + proton => Adenosine-GDP-cobinamide + Diphosphate  (cytosol)
   MetaNetX MNXR356

4. Adenosylcobalamin 5-phosphate synthase, EC 3.1.3.73
   Adenosine-GDP-cobinamide + N1-(alpha-D-ribosyl)-5,6-dimethylbenzimidazole => Adenosylcobalamin + GMP + proton  (cytosol)
   MetaNetX MNXR81563

5. Oxygen Independent coproporphyrinogen-III oxidase, EC 1.3.99.22
   2 S-Adenosyl-L-methionine + Coproporphyrinogen III => 2 Carbon dioxide + 2 5-Deoxyadenosine + 2 L-methionine + Protoporphyrinogen IX  (cytosol)
   MetaNetX MNXR1273

6. alpha-ribazole 5-phosphate phosphatase, EC 3.1.3.-
   N1-(5-Phospho-alpha-D-ribosyl)-5,6-dimethylbenzimidazole + Water => hydrogenphosphate + N1-(alpha-D-ribosyl)-5,6-dimethylbenzimidazole  (cytosol)
   MetaNetX MNXR4671

Subsystem: Vitamin B12 metabolism